Organism: Homo sapiens
Evidence: text mining, prediction, high-throughput screens or automatic expansion of pathway diagrams; not curated as such by hand

Text-mined or predicted regulation:
1. Transcription factors without a cited paper, each regulates transcription of [this gene product]: ARID3A, ATF3, BMAL1, CBX2, CDX2, CEBPG, FOXA2, GATA6, HNF4G, MYBL2, NR1H2, NR2F6, NR3C1, ONECUT1, PBX2, PKNOX1, PPARG, PRDM1, PROX1, ZNF175 [ReMap, DoRothEA confidence D]; CEBPA, HNF4A [PAZAR, ReMap, DoRothEA confidence B]; CTCF, EGR1, ETS1, FOS, FOXA1, GATA3, SOX2, STAT1, TFAP2C, ZNF263 [PAZAR, DoRothEA confidence D]; SOX13 [ARACNe-GTEx, ReMap, DoRothEA confidence C]; TFAP4 [JASPAR, ReMap, DoRothEA confidence C]

Target: MYOM1
Identifier: P52179
Protein name: Myomesin-1